Pathway: ErbB signaling pathway - Sturnus vulgaris (common starling)
KEGG pathway svg04012
Organism: Sturnus vulgaris (common starling) (Eukaryotes > Animals > Birds > Passeriformes)
Projected from a reference pathway through KEGG orthologs, so not all of it need apply to this organism.
Class: Environmental Information Processing > Signal transduction

The ErbB family of receptor tyrosine kinases (RTKs) couples binding of extracellular growth factor ligands to intracellular signaling pathways regulating diverse biologic responses, including proliferation, differentiation, cell motility, and survival. Ligand binding to the four closely related members of this RTK family -epidermal growth factor receptor (EGFR, also known as ErbB-1 or HER1), ErbB-2 (HER2), ErbB-3 (HER3), and ErbB-4 (HER4)-induces the formation of receptor homo- and heterodimers and the activation of the intrinsic kinase domain, resulting in phosphorylation on specific tyrosine residues (pY) within the cytoplasmic tail. Signaling effectors containing binding pockets for pY-containing peptides are recruited to activated receptors and induce the various signaling pathways. The Shc- and/or Grb2-activated mitogen-activated protein kinase (MAPK) pathway is a common target downstream of all ErbB receptors. Similarly, the phosphatidylinositol-3-kinase (PI-3K) pathway is directly or indirectly activated by most ErbBs. Several cytoplasmic docking proteins appear to be recruited by specific ErbB receptors and less exploited by others. These include the adaptors Crk, Nck, the phospholipase C gamma (PLCgamma), the intracellular tyrosine kinase Src, or the Cbl E3 ubiquitin protein ligase.

Interactions and regulation (reference wiring, genes placed by orthology)
- EGF activates EGFR.
- EGFR activates PLCG1/PLCG2/106855621 [PLCG1], 106858640 [STAT5B], CRK/CRKL and SHC1 group (SHC1, SHC2, SHC3, SHC4) by phosphorylation.
- EGFR activates SRC and GRB2.
- PLCG1/PLCG2/106855621 [PLCG1] is linked to CAMK2G group (CAMK2G, CAMK2A, CAMK2D, CAMK2B) via D-myo-Inositol 1,4,5-trisphosphate.
- PLCG1/PLCG2/106855621 [PLCG1] is linked to PRKCA/PRKCB via Diacylglycerol.
- SRC activates PTK2 by phosphorylation.
- CRK/CRKL activates ABL1/ABL2.
- SHC1 group activates GRB2.
- GRB2 activates SOS2/SOS1.
- SOS2/SOS1 activates HRAS/KRAS/NRAS.
- HRAS/KRAS/NRAS activates BRAF/RAF1.
- BRAF/RAF1 activates MAP2K1/MAP2K2 by phosphorylation.
- MAP2K1/MAP2K2 activates MAPK1 by phosphorylation.
- MAPK1 activates MYC by phosphorylation.
- GRB2 activates GAB1.
- GAB1 activates PIK3CB group (PIK3CB, PIK3CA, PIK3CD, PIK3R3, PIK3R1, PIK3R2).
- PIK3CB group is linked to AKT1/AKT3 via Phosphatidylinositol-3,4,5-trisphosphate.
- AKT1/AKT3 activates MTOR by phosphorylation.
- AKT1/AKT3 inhibits GSK3B, CDKN1B and CDKN1A by phosphorylation.
- MTOR activates RPS6KB1/RPS6KB2 by phosphorylation.
- MTOR inhibits EIF4EBP1 by phosphorylation.
- EGFR activates PLCG1/PLCG2/106855621 [PLCG1], CBL/CBLB, 106858640 [STAT5B] and CRK/CRKL by phosphorylation.
- EGFR activates SRC and GRB2.
- AREG activates EGFR.
- BTC activates EGFR and ERBB4.
- ERBB4 activates SHC1 group by phosphorylation.
- ERBB4 activates GRB2 and PIK3CB group.
- ERBB4 activates 106858640 [STAT5B] by phosphorylation.
- HBEGF activates EGFR and ERBB4.
- EREG activates EGFR and ERBB4.
- ERBB2 activates SHC1 group by phosphorylation.
- ERBB2 activates GRB2.
- PAK1 group (PAK1, PAK2, PAK4, PAK5, PAK6, 106853775 [PAK3], 106856297 [PAK3]) acts indirectly on MAP2K4/MAP2K7.
- MAP2K4/MAP2K7 activates MAPK8/MAPK10/MAPK9 by phosphorylation.
- MAPK8/MAPK10/MAPK9 activates JUN by phosphorylation.
- NRG1 activates ERBB4.
- NRG2 activates ERBB4.
- ERBB2 activates SHC1 group by phosphorylation.
- ERBB2 activates GRB2.
- NRG3 activates ERBB4.
- NRG4 activates ERBB4.
- The complex of ERBB4 + ERBB2 activates SHC1 group by phosphorylation.
- The complex of ERBB4 + ERBB2 activates GRB2 and PIK3CB group.

Genes
- PIK3CB (106849578): phosphatidylinositol 4,5-bisphosphate 3-kinase catalytic subunit beta isoform [K00922; EC 2.7.1.153]
- PIK3CA (106850308): phosphatidylinositol 4,5-bisphosphate 3-kinase catalytic subunit alpha isoform [K00922; EC 2.7.1.153]
- PIK3CD (106858869): phosphatidylinositol 4,5-bisphosphate 3-kinase catalytic subunit delta isoform isoform X1 [K00922; EC 2.7.1.153]
- 106855621: 1-phosphatidylinositol 4,5-bisphosphate phosphodiesterase gamma-1-like [K01116; EC 3.1.4.11]
- PLCG1 (106857738): 1-phosphatidylinositol 4,5-bisphosphate phosphodiesterase gamma-1 [K01116; EC 3.1.4.11]
- PIK3R3 (106850601): phosphatidylinositol 3-kinase regulatory subunit gamma isoform X1 [K02649]
- PIK3R1 (106856206): phosphatidylinositol 3-kinase regulatory subunit alpha isoform X1 [K02649]
- PIK3R2 (106857134): phosphatidylinositol 3-kinase regulatory subunit beta [K02649]
- PRKCA (106856952): protein kinase C alpha type [K02677; EC 2.7.11.13]
- HRAS (106851547): GTPase HRas [K02833]
- GSK3B (106860831): glycogen synthase kinase-3 beta isoform X1 [K03083; EC 2.7.11.26]
- SOS2 (106858940): son of sevenless [K03099]
- SOS1 (106862253): son of sevenless [K03099]
- EGF (106854429): epidermal growth factor [K04357]
- EGFR (106860008): epidermal growth factor receptor [K04361; EC 2.7.10.1]
- GRB2 (106854311): growth factor receptor-bound protein 2 [K04364]
- BRAF (106849383): serine/threonine-protein kinase B-raf isoform X1 [K04365; EC 2.7.11.1]
- RAF1 (106849281): RAF proto-oncogene serine/threonine-protein kinase [K04366; EC 2.7.11.1]
- MAP2K1 (106852168): dual specificity mitogen-activated protein kinase kinase 1 [K04368; EC 2.7.12.2]
- MAP2K2 (106859747): dual specificity mitogen-activated protein kinase kinase 2 [K04369; EC 2.7.12.2]
- MAPK1 (106864856): mitogen-activated protein kinase 1 [K04371; EC 2.7.11.24]
- MYC (106860585): myc proto-oncogene protein [K04377]
- PAK1 (106859841): serine/threonine-protein kinase PAK 1 [K04409; EC 2.7.11.1]
- PAK2 (106849666): serine/threonine-protein kinase PAK 2 [K04410; EC 2.7.11.1]
- MAP2K4 (106859512): dual specificity mitogen-activated protein kinase kinase 4 [K04430; EC 2.7.12.2]
- MAP2K7 (106864315): dual specificity mitogen-activated protein kinase kinase 7 [K04431; EC 2.7.12.2]
- CRK (106853379): C-crk adapter molecule crk [K04438]
- CRKL (106864944): C-crk adapter molecule crk [K04438]
- MAPK8 (106852620): mitogen-activated protein kinase 8 isoform X1 [K04440; EC 2.7.11.24]
- MAPK10 (106855713): mitogen-activated protein kinase 10 isoform X1 [K04440; EC 2.7.11.24]
- MAPK9 (106859575): mitogen-activated protein kinase 9 isoform X1 [K04440; EC 2.7.11.24]
- JUN (106849741): transcription factor AP-1 [K04448]
- AKT1 (106850505): RAC-alpha serine/threonine-protein kinase [K04456; EC 2.7.11.1]
- AKT3 (106854253): RAC-gamma serine/threonine-protein kinase isoform X1 [K04456; EC 2.7.11.1]
- CAMK2G (106855332): calcium/calmodulin-dependent protein kinase type II subunit gamma isoform X1 [K04515; EC 2.7.11.17]
- CAMK2A (106859554): calcium/calmodulin-dependent protein kinase type II subunit alpha isoform X1 [K04515; EC 2.7.11.17]
- CAMK2D (106860193): calcium/calmodulin-dependent protein kinase type II delta chain isoform X1 [K04515; EC 2.7.11.17]
- CAMK2B (106862409): calcium/calmodulin-dependent protein kinase type II subunit beta [K04515; EC 2.7.11.17]
- RPS6KB1 (106853412): ribosomal protein S6 kinase beta-1 isoform X1 [K04688; EC 2.7.11.1]
- RPS6KB2 (106854646): ribosomal protein S6 kinase beta-2 [K04688; EC 2.7.11.1]
- RPS6KB1 (106856075): ribosomal protein S6 kinase beta-1 [K04688; EC 2.7.11.1]
- CBL (106858164): E3 ubiquitin-protein ligase CBL [K04707; EC 2.3.2.27]
- ERBB2 (106858712): receptor tyrosine-protein kinase erbB-2 [K05083; EC 2.7.10.1]
- ERBB4 (106856543): receptor tyrosine-protein kinase erbB-4 [K05085; EC 2.7.10.1]
- NRG1 (106856787): neuregulin 1 [K05455]
- NRG2 (106860027): neuregulin 2 [K05456]
- NRG3 (106854190): neuregulin 3 [K05457]
- NRG4 (106854930): neuregulin 4 [K05458]
- SRC (106857764): proto-oncogene tyrosine-protein kinase Src [K05704; EC 2.7.10.2]
- PTK2 (106862603): focal adhesion kinase 1 isoform X1 [K05725; EC 2.7.10.2]
- 106853775: LOW QUALITY PROTEIN: serine/threonine-protein kinase PAK 3-like [K05733; EC 2.7.11.1]
- 106856297: serine/threonine-protein kinase PAK 3 [K05733; EC 2.7.11.1]
- PAK4 (106864058): serine/threonine-protein kinase PAK 4 [K05734; EC 2.7.11.1]
- PAK6 (106854763): serine/threonine-protein kinase PAK 6 [K05735; EC 2.7.11.1]
- PAK5 (106865171): serine/threonine-protein kinase PAK 7 [K05736; EC 2.7.11.1]
- PLCG2 (106852067): LOW QUALITY PROTEIN: 1-phosphatidylinositol 4,5-bisphosphate phosphodiesterase gamma-2 [K05859; EC 3.1.4.11]
- SHC1 (106863386): SHC-transforming protein 1 [K06279]
- ABL1 (106851350): tyrosine-protein kinase ABL1 isoform X1 [K06619; EC 2.7.10.2]
- CDKN1B (106855792): cyclin-dependent kinase inhibitor 1B [K06624]
- CDKN1A (106851078): cyclin-dependent kinase inhibitor 1A [K06625]
- MTOR (106856407): serine/threonine-protein kinase mTOR isoform X1 [K07203; EC 2.7.11.1]
- EIF4EBP1 (106862080): eukaryotic translation initiation factor 4E binding protein 1 [K07205]
- KRAS (106860955): GTPase KRas isoform X1 [K07827]
- NRAS (106851063): GTPase NRas [K07828]
- HBEGF (106860020): heparin-binding EGF-like growth factor [K08523]
- ABL2 (106852254): Abelson tyrosine-protein kinase 2 isoform X1 [K08887; EC 2.7.10.2]
- GAB1 (106854837): GRB2-associated-binding protein 1 [K09593]
- AREG (106858291): amphiregulin [K09782]
- BTC (106858302): betacellulin [K09783]
- EREG (106858356): epiregulin [K09784]
- 106858640: signal transducer and activator of transcription 5B isoform X1 [K11224]
- SHC2 (106857053): SHC-transforming protein 2 [K17447]
- SHC3 (106848871): SHC-transforming protein 3 [K17448]
- SHC4 (106860078): SHC-transforming protein 4 [K17449]
- PRKCB (106859275): protein kinase C beta type isoform X1 [K19662; EC 2.7.11.13]
- CBLB (106861371): E3 ubiquitin-protein ligase CBL-B isoform X1 [K22517; EC 2.3.2.27]
